16bestgem Scytosiphon promiscuus MALE: tetradecanoate biosynthesis (mitochondria)
Organism: Scytosiphon promiscuus
25 reactions and 26 genes.

reaction | equation | compartment | EC | gene rule | PMID
RXN-9514: acetoacetyl-[acyl-carrier protein] reductase | an acetoacetyl-[acp] + NADPH + H+ → a (3R)-3-hydroxybutanoyl-[acp] + NADP+ | cytosol | - | (S_promiscuus_M_contig2_4855_1) or (S_promiscuus_M_contig2_5142_1) or (S_promiscuus_M_contig3_8888_1) or (S_promiscuus_M_contig35_10869_1) or (S_promiscuus_M_contig35_10985_1) or (S_promiscuus_M_contig6_16586_1) or (S_promiscuus_M_contig2_4855_1 and S_promiscuus_M_contig2_5142_1) or (S_promiscuus_M_contig46_13858_1 and S_promiscuus_M_contig46_13859_1 and S_promiscuus_M_contig46_13857_1) or (S_promiscuus_M_contig8_17897_1) | -
4.2.1.58-RXN: (3R)-3-hydroxybutanoyl-[acyl-carrier-protein] hydratase | a (3R)-3-hydroxybutanoyl-[acp] → H2O + a (2E)-but-2-enoyl-[acp] | cytosol | - | S_promiscuus_M_contig3_9452_1 | -
RXN-9515: crotonyl-[acyl-carrier protein] reductase (NADP) | a (2E)-but-2-enoyl-[acp] + NADPH + H+ → a butanoyl-[acp] + NADP+ | cytosol | - | (S_promiscuus_M_contig1_724_1) or (S_promiscuus_M_contig37_11423_1) | -
RXN-9648: 3-oxoacyl-[acyl-carrier-protein] synthase | a butanoyl-[acp] + malonyl-CoA + H+ → CO2 + CoA + a 3-oxohexanoyl-[acp] | cytosol | - | (S_promiscuus_M_contig5_14940_1) or (S_promiscuus_M_contig1_688_1) or (S_promiscuus_M_contig42_13206_1 and S_promiscuus_M_contig71_17617_1 and S_promiscuus_M_contig49_14171_1) or (S_promiscuus_M_contig13_2202_1 and S_promiscuus_M_contig1_688_1 and S_promiscuus_M_contig5_14941_1) or (S_promiscuus_M_contig42_13207_1) or (S_promiscuus_M_contig8_18061_1) or (S_promiscuus_M_contig18_4278_1) | -
RXN-9518: 3-hydroxyhexanoyl-[acyl-carrier protein] reductase | a 3-oxohexanoyl-[acp] + NADPH + H+ → a (3R)-3-hydroxyhexanoyl-[acp] + NADP+ | cytosol | - | (S_promiscuus_M_contig35_10985_1) or (S_promiscuus_M_contig2_4855_1) or (S_promiscuus_M_contig2_5142_1) or (S_promiscuus_M_contig3_8888_1) or (S_promiscuus_M_contig35_10869_1) or (S_promiscuus_M_contig2_4855_1 and S_promiscuus_M_contig2_5142_1) or (S_promiscuus_M_contig46_13858_1 and S_promiscuus_M_contig46_13859_1 and S_promiscuus_M_contig46_13857_1) or (S_promiscuus_M_contig8_17897_1) or (S_promiscuus_M_contig6_16586_1) | -
RXN-9520: (3R)-3-Hydroxybutanoyl-[acyl-carrier-protein] hydro-lyase | a (3R)-3-hydroxyhexanoyl-[acp] → a (2E)-hex-2-enoyl-[acp] + H2O | cytosol | - | S_promiscuus_M_contig3_9452_1 | -
RXN-9521: trans hex-2-enoyl-[acp] reductase | a (2E)-hex-2-enoyl-[acp] + NADPH + H+ → a hexanoyl-[acp] + NADP+ | cytosol | - | (S_promiscuus_M_contig1_724_1) or (S_promiscuus_M_contig37_11423_1) | -
RXN-9650: 3-oxoacyl-[acyl-carrier-protein] synthase | a hexanoyl-[acp] + malonyl-CoA + H+ → a 3-oxooctanoyl-[acp] + CO2 + CoA | cytosol | - | (S_promiscuus_M_contig5_14940_1) or (S_promiscuus_M_contig1_688_1) or (S_promiscuus_M_contig42_13206_1 and S_promiscuus_M_contig71_17617_1 and S_promiscuus_M_contig49_14171_1) or (S_promiscuus_M_contig13_2202_1 and S_promiscuus_M_contig1_688_1 and S_promiscuus_M_contig5_14941_1) or (S_promiscuus_M_contig42_13207_1) or (S_promiscuus_M_contig8_18061_1) or (S_promiscuus_M_contig18_4278_1) | -
RXN-9524: 3-oxo-octanoyl-[acyl-carrier protein] reductase | a 3-oxooctanoyl-[acp] + NADPH + H+ → a (3R)-3-hydroxyoctanoyl-[acp] + NADP+ | cytosol | - | (S_promiscuus_M_contig2_5142_1) or (S_promiscuus_M_contig6_16586_1) or (S_promiscuus_M_contig3_8888_1) or (S_promiscuus_M_contig35_10869_1) or (S_promiscuus_M_contig2_4855_1) or (S_promiscuus_M_contig35_10985_1) or (S_promiscuus_M_contig2_4855_1 and S_promiscuus_M_contig2_5142_1) or (S_promiscuus_M_contig46_13858_1 and S_promiscuus_M_contig46_13859_1 and S_promiscuus_M_contig46_13857_1) or (S_promiscuus_M_contig8_17897_1) | -
4.2.1.59-RXN: (3R)-3-hydroxyoctanoyl-[acyl-carrier protein] hydro-lyase (oct-2-enoyl-[acyl-carrier protein]-forming) | a (3R)-3-hydroxyoctanoyl-[acp] → a (2E)-oct-2-enoyl-[acp] + H2O | cytosol | - | S_promiscuus_M_contig3_9452_1 | -
RXN-9526: trans oct-2-enoyl-[acyl-carrier protein] reductase | a (2E)-oct-2-enoyl-[acp] + NADPH + H+ → an octanoyl-[acp] + NADP+ | cytosol | - | (S_promiscuus_M_contig1_724_1) or (S_promiscuus_M_contig37_11423_1) | -
RXN-9651: 3-oxoacyl-[acyl-carrier-protein] synthase | an octanoyl-[acp] + malonyl-CoA + H+ → a 3-oxodecanoyl-[acp] + CO2 + CoA | cytosol | - | (S_promiscuus_M_contig5_14940_1) or (S_promiscuus_M_contig1_688_1) or (S_promiscuus_M_contig42_13206_1 and S_promiscuus_M_contig71_17617_1 and S_promiscuus_M_contig49_14171_1) or (S_promiscuus_M_contig13_2202_1 and S_promiscuus_M_contig1_688_1 and S_promiscuus_M_contig5_14941_1) or (S_promiscuus_M_contig42_13207_1) or (S_promiscuus_M_contig8_18061_1) or (S_promiscuus_M_contig18_4278_1) | -
RXN-9528: 3-oxo-decanoyl-[acyl-carrier protein] reductase | a 3-oxodecanoyl-[acp] + NADPH + H+ → a (3R)-3-hydroxydecanoyl-[acp] + NADP+ | cytosol | - | (S_promiscuus_M_contig2_4855_1 and S_promiscuus_M_contig2_5142_1) or (S_promiscuus_M_contig3_8888_1) or (S_promiscuus_M_contig46_13858_1 and S_promiscuus_M_contig46_13859_1 and S_promiscuus_M_contig46_13857_1) or (S_promiscuus_M_contig2_5142_1) or (S_promiscuus_M_contig2_4855_1) or (S_promiscuus_M_contig35_10985_1) or (S_promiscuus_M_contig35_10869_1) or (S_promiscuus_M_contig8_17897_1) or (S_promiscuus_M_contig6_16586_1) | -
RXN-9655: (3R)-3-hydroxydecanoyl-[acyl-carrier protein] hydro-lyase | a (3R)-3-hydroxydecanoyl-[acp] → a (2E)-dec-2-enoyl-[acp] + H2O | cytosol | - | S_promiscuus_M_contig3_9452_1 | -
RXN-9530: trans-Δ2-decenoyl-[acp]reductase | a (2E)-dec-2-enoyl-[acp] + NADPH + H+ → a decanoyl-[acp] + NADP+ | cytosol | - | (S_promiscuus_M_contig1_724_1) or (S_promiscuus_M_contig37_11423_1) | -
RXN-9652: 3-oxoacyl-[acyl-carrier-protein] synthase | a decanoyl-[acp] + malonyl-CoA + H+ → a 3-oxododecanoyl-[acp] + CO2 + CoA | cytosol | - | (S_promiscuus_M_contig13_2202_1 and S_promiscuus_M_contig1_688_1 and S_promiscuus_M_contig5_14941_1) or (S_promiscuus_M_contig42_13207_1) or (S_promiscuus_M_contig8_18061_1) or (S_promiscuus_M_contig5_14940_1) or (S_promiscuus_M_contig18_4278_1) or (S_promiscuus_M_contig1_688_1) or (S_promiscuus_M_contig42_13206_1 and S_promiscuus_M_contig71_17617_1 and S_promiscuus_M_contig49_14171_1) | -
RXN-9532: 3-oxo-dodecanoyl-[acyl-carrier protein] reductase | a 3-oxododecanoyl-[acp] + NADPH + H+ → a (3R)-3-hydroxydodecanoyl-[acp] + NADP+ | cytosol | - | (S_promiscuus_M_contig8_17897_1) or (S_promiscuus_M_contig2_4855_1) or (S_promiscuus_M_contig2_5142_1) or (S_promiscuus_M_contig3_8888_1) or (S_promiscuus_M_contig35_10869_1) or (S_promiscuus_M_contig6_16586_1) or (S_promiscuus_M_contig35_10985_1) or (S_promiscuus_M_contig2_4855_1 and S_promiscuus_M_contig2_5142_1) or (S_promiscuus_M_contig46_13858_1 and S_promiscuus_M_contig46_13859_1 and S_promiscuus_M_contig46_13857_1) | -
RXN-9533: (3R)-3-Hydroxybutanoyl-[acyl-carrier-protein] hydro-lyase | a (3R)-3-hydroxydodecanoyl-[acp] → a (2E)-dodec-2-enoyl-[acp] + H2O | cytosol | - | S_promiscuus_M_contig3_9452_1 | -
RXN-9534: trans dodec-2-enoyl-[acyl-carrier protein] reductase | a (2E)-dodec-2-enoyl-[acp] + NADPH + H+ → a dodecanoyl-[acp] + NADP+ | cytosol | - | (S_promiscuus_M_contig1_724_1) or (S_promiscuus_M_contig37_11423_1) | -
3.1.2.21-RXN: Dodecanoyl-[acyl-carrier-protein] hydrolase | a dodecanoyl-[acp] + H2O → a soluble [acyl-carrier protein] + laurate + H+ | cytosol | - | (S_promiscuus_M_contig7_17323_1) or (S_promiscuus_M_contig44_13470_1) or (S_promiscuus_M_contig2_5431_1) or (S_promiscuus_M_contig2_5431_1 and S_promiscuus_M_contig44_13470_1) | -
RXN-9653: 3-oxoacyl-[acyl-carrier-protein] synthase | a dodecanoyl-[acp] + malonyl-CoA + H+ → a 3-oxotetradecanoyl-[acp] + CO2 + CoA | cytosol | - | (S_promiscuus_M_contig13_2202_1 and S_promiscuus_M_contig1_688_1 and S_promiscuus_M_contig5_14941_1) or (S_promiscuus_M_contig42_13207_1) or (S_promiscuus_M_contig8_18061_1) or (S_promiscuus_M_contig5_14940_1) or (S_promiscuus_M_contig18_4278_1) or (S_promiscuus_M_contig1_688_1) or (S_promiscuus_M_contig42_13206_1 and S_promiscuus_M_contig71_17617_1 and S_promiscuus_M_contig49_14171_1) | -
RXN-9536: 3-oxo-meristoyl-[acyl-carrier protein] reductase | a 3-oxotetradecanoyl-[acp] + NADPH + H+ → a (3R)-3-hydroxytetradecanoyl-[acp] + NADP+ | cytosol | - | (S_promiscuus_M_contig2_5142_1) or (S_promiscuus_M_contig3_8888_1) or (S_promiscuus_M_contig35_10869_1) or (S_promiscuus_M_contig2_4855_1) or (S_promiscuus_M_contig6_16586_1) or (S_promiscuus_M_contig35_10985_1) or (S_promiscuus_M_contig2_4855_1 and S_promiscuus_M_contig2_5142_1) or (S_promiscuus_M_contig46_13858_1 and S_promiscuus_M_contig46_13859_1 and S_promiscuus_M_contig46_13857_1) or (S_promiscuus_M_contig8_17897_1) | -
RXN-9537: (3R)-3-Hydroxypalmitoyl-[acyl-carrier-protein] hydro-lyase | a (3R)-3-hydroxytetradecanoyl-[acp] → a (2E)-tetradec-2-enoyl-[acp] + H2O | cytosol | - | S_promiscuus_M_contig3_9452_1 | -
RXN-9538: trans tetradec-2-enoyl-[acyl-carrier-protein] reductase | a (2E)-tetradec-2-enoyl-[acp] + NADPH + H+ → a myristoyl-[acp] + NADP+ | cytosol | - | (S_promiscuus_M_contig1_724_1) or (S_promiscuus_M_contig37_11423_1) | -
RXN-10727: myristoyl-ACP hydrolase activity | a myristoyl-[acp] + H2O → a soluble [acyl-carrier protein] + tetradecanoate + H+ | cytosol | - | (S_promiscuus_M_contig7_17323_1) or (S_promiscuus_M_contig2_5431_1) or (S_promiscuus_M_contig2_5431_1 and S_promiscuus_M_contig44_13470_1) or (S_promiscuus_M_contig44_13470_1) | -